Cationic antimicrobial peptide (CAMP) resistance - Nisaea acidiphila
KEGG pathway naci01503
Organism: Nisaea acidiphila (Prokaryotes > Bacteria > Alphaproteobacteria > Nisaea)
The steps and any description are KEGG's general ones. This genome's genes are matched to them by orthology.
Class: Human Diseases > Drug resistance: antimicrobial

[Interactions and regulation (reference wiring, genes placed by orthology)]
NUH88_03250 [acrA] group (NUH88_03250 [acrA], NUH88_03365 [acrA], NUH88_05745 [acrA], NUH88_08460 [acrA]) binds NUH88_03255 [acrB] group (NUH88_03255 [acrB], NUH88_03370 [acrB], NUH88_05740 [acrB], NUH88_08455 [acrB]).
The complex of NUH88_03250 [acrA] group + NUH88_03255 [acrB] group binds NUH88_22175 [tolC].
lpxA activates KDO2-lipid A.

[Genes]
NUH88_04510: N-acetylmuramoyl-L-alanine amidase [K01448; EC 3.5.1.28]
NUH88_19030: DegQ family serine endoprotease [K04771; EC 3.4.21.107]
NUH88_03250: efflux RND transporter periplasmic adaptor subunit [K03585]
NUH88_03365: efflux RND transporter periplasmic adaptor subunit [K03585]
NUH88_05745: efflux RND transporter periplasmic adaptor subunit [K03585]
NUH88_08460: efflux RND transporter periplasmic adaptor subunit [K03585]
NUH88_03255: efflux RND transporter permease subunit [K18138]
NUH88_03370: efflux RND transporter permease subunit [K18138]
NUH88_05740: multidrug efflux RND transporter permease subunit [K18138]
NUH88_08455: efflux RND transporter permease subunit [K18138]
NUH88_22175: TolC family outer membrane protein [K12340]
lpxA (NUH88_01430): acyl-ACP--UDP-N-acetylglucosamine O-acyltransferase [K00677; EC 2.3.1.129]
